Organism: Cellulosimicrobium funkei. Proteins placed by automatic annotation (unreviewed entries).

Sub-pathway: L-histidine from 5-phospho-alpha-D-ribose 1-diphosphate
Step 1 of 9: ATP phosphoribosyltransferase (EC 2.4.2.17). Genes: hisG (FB00_17975, A0A0H2KI73), hisG (E1O70_04880, A0A4Y8R531)
  1-(5-phospho-beta-D-ribosyl)-ATP + diphosphate = 5-phospho-alpha-D-ribose 1-diphosphate + ATP [RHEA:18473]
Step 2 of 9: phosphoribosyl-ATP diphosphatase (EC 3.6.1.31). Genes: hisE (FB00_17980, A0A0H2KIK2)
  1-(5-phospho-beta-D-ribosyl)-ATP + H2O = 1-(5-phospho-beta-D-ribosyl)-5'-AMP + diphosphate + H(+) [RHEA:22828]
Step 3 of 9: phosphoribosyl-AMP cyclohydrolase (EC 3.5.4.19); phosphoribosyl-ATP diphosphatase (EC 3.6.1.31). Genes: hisI (FB00_10635, A0A0H2KNL9), hisI (E1O70_03980, A0A4Y8R569)
  1-(5-phospho-beta-D-ribosyl)-5'-AMP + H2O = 1-(5-phospho-beta-D-ribosyl)-5-[(5-phospho-beta-D-ribosylamino)methylideneamino]imidazole-4-carboxamide [RHEA:20049]
  1-(5-phospho-beta-D-ribosyl)-ATP + H2O = 1-(5-phospho-beta-D-ribosyl)-5'-AMP + diphosphate + H(+) [RHEA:22828]
Step 4 of 9: 1-(5-phosphoribosyl)-5-[(5-phosphoribosylamino)methylideneamino]imidazole-4-carboxamide isomerase (EC 5.3.1.16). Genes: hisA (FB00_16785, A0A0H2L089), priA (E1O70_17010, A0A4Y8QZV1)
  1-(5-phospho-beta-D-ribosyl)-5-[(5-phospho-beta-D-ribosylamino)methylideneamino]imidazole-4-carboxamide = 5-[(5-phospho-1-deoxy-D-ribulos-1-ylimino)methylamino]-1-(5-phospho-beta-D-ribosyl)imidazole-4-carboxamide [RHEA:15469]
Step 5 of 9: imidazole glycerol-phosphate synthase (EC 4.3.2.10). Genes: hisF (FB00_10650, A0A0H2KMN9), hisF (E1O70_03965, A0A4Y8R4U8)
  5-[(5-phospho-1-deoxy-D-ribulos-1-ylimino)methylamino]-1-(5-phospho-beta-D-ribosyl)imidazole-4-carboxamide + L-glutamine = D-erythro-1-(imidazol-4-yl)glycerol 3-phosphate + 5-amino-1-(5-phospho-beta-D-ribosyl)imidazole-4-carboxamide + L-glutamate + H(+) [RHEA:24793]
Step 5 of 9: imidazole glycerol-phosphate synthase (EC 4.3.2.10); glutaminase (EC 3.5.1.2). Genes: hisH (FB00_16790, A0A0H2KK83), hisH (E1O70_17005, A0A4Y8QYI0)
  5-[(5-phospho-1-deoxy-D-ribulos-1-ylimino)methylamino]-1-(5-phospho-beta-D-ribosyl)imidazole-4-carboxamide + L-glutamine = D-erythro-1-(imidazol-4-yl)glycerol 3-phosphate + 5-amino-1-(5-phospho-beta-D-ribosyl)imidazole-4-carboxamide + L-glutamate + H(+) [RHEA:24793]
  L-glutamine + H2O = L-glutamate + NH4(+) [RHEA:15889]
Step 6 of 9: imidazoleglycerol-phosphate dehydratase (EC 4.2.1.19). Genes: hisB (FB00_16800, A0A0H2KIT5), hisB (E1O70_16995, A0A4Y8R016)
  D-erythro-1-(imidazol-4-yl)glycerol 3-phosphate = 3-(imidazol-4-yl)-2-oxopropyl phosphate + H2O [RHEA:11040]
Step 7 of 9: histidinol-phosphate transaminase (EC 2.6.1.9). Genes: hisC (FB00_16805, A0A0H2KJB6), hisC (E1O70_16990, A0A4Y8QZL8)
  L-histidinol phosphate + 2-oxoglutarate = 3-(imidazol-4-yl)-2-oxopropyl phosphate + L-glutamate [RHEA:23744]
Step 8 of 9: histidinol-phosphatase (EC 3.1.3.15). Genes: FB00_07125 (A0A0H2KPW3), hisN (E1O70_12900, A0A4Y8R1L5)
  L-histidinol phosphate + H2O = L-histidinol + phosphate [RHEA:14465]
Step 9 of 9: histidinol dehydrogenase (EC 1.1.1.23). Genes: hisD (FB00_16835, A0A0H2L096), hisD (E1O70_16970, A0A4Y8QZV5)
  L-histidinol + 2 NAD(+) + H2O = L-histidine + 2 NADH + 3 H(+) [RHEA:20641]

Not placed at a step:
Other members. Genes: hisE (E1O70_04885, A0A4Y8R6P5)

Pathway: L-histidine biosynthesis (amino-acid biosynthesis) in Cellulosimicrobium funkei.
